Fatty acids biosynthesis in Candidatus Midichloria mitochondrii IricVA

Genome GCF_000219355.1 (Alphaproteobacteria); 7 of 15 orthologous groups present.

- FabD, Malonyl CoA-acyl carrier protein transacylase (COG0331; EC 2.3.1.39): MIDI_RS06535 (WP_052567741.1, 915 aa)
  holo-[ACP] + malonyl-CoA = malonyl-[ACP] + CoA
- FabH, 3-oxoacyl-[acyl-carrier-protein] synthase III (COG0332; EC 2.3.1.41;EC 2.3.1.180): MIDI_RS01140 (WP_013950764.1, 319 aa)
  a fatty acyl-[ACP] + malonyl-[ACP] + H(+) = a 3-oxoacyl-[ACP] + holo-[ACP] + CO2; malonyl-[ACP] + acetyl-CoA + H(+) = 3-oxobutanoyl-[ACP] + CO2 + CoA
- FabG, 3-oxoacyl-[acyl-carrier-protein] reductase (COG1028; EC 1.1.1.100): MIDI_RS05310 (WP_013951553.1, 229 aa), MIDI_RS05805 (WP_013951669.1, 245 aa), MIDI_RS09400 (WP_237697342.1, 57 aa), MIDI_RS09405 (WP_237697343.1, 69 aa), MIDI_RS09410 (WP_237697344.1, 116 aa)
  a (3R)-hydroxyacyl-[ACP] + NADP(+) = a 3-oxoacyl-[ACP] + NADPH + H(+)
- FabA, 3-hydroxymyristoyl/3-hydroxydecanoyl-[acyl carrier protein] dehydratase (COG0764; EC 4.2.1.59): MIDI_RS04770 (WP_013951454.1, 150 aa)
  a (3R)-hydroxyacyl-[ACP] = a (2E)-enoyl-[ACP] + H2O
- FabI, Enoyl-[acyl-carrier-protein] reductase (COG0623; EC 1.3.1.9): MIDI_RS01925 (WP_013950906.1, 263 aa)
  a 2,3-saturated acyl-[ACP] + NAD(+) = a (2E)-enoyl-[ACP] + NADH + H(+)
- FabB, 3-oxoacyl-[acyl-carrier-protein] synthase (COG0304; EC 2.3.1.41): MIDI_RS05360 (WP_041185540.1, 416 aa)
  a fatty acyl-[ACP] + malonyl-[ACP] + H(+) = a 3-oxoacyl-[ACP] + holo-[ACP] + CO2
- AcpP, Acyl carrier protein (COG0236): MIDI_RS05355 (WP_013951565.1, 107 aa)
Not found in this genome: AccA (COG0825), AccB (COG0511), AccC (COG0439), AccD (COG0777), PaaJ (COG0183), FadB (COG1250), CaiD (COG1024), CaiA (COG1960)
